A KEGG organism pathway
Organism: Drosophila mojavensis (Eukaryotes > Animals > Insects > Diptera)
Derived from the reference map by orthology, which does not show that the pathway is active here.

Reactions
sn-Glycerol 3-phosphate => 1-Acyl-sn-glycerol 3-phosphate. sn-Glycerol 3-phosphate + Acyl-CoA <=> 1-Acyl-sn-glycerol 3-phosphate + CoA (R00851, EC 2.3.1.15). Catalysed by glycerol-3-phosphate O-acyltransferase 1/2: Dmoj_GI24312; glycerol-3-phosphate O-acyltransferase 3/4: Dmoj_GI18864.
Glycerol => sn-Glycerol 3-phosphate. ATP + Glycerol <=> ADP + sn-Glycerol 3-phosphate (R00847, EC 2.7.1.30). Catalysed by glycerol kinase: Dmoj_GI12540, Dmoj_GI12707, Dmoj_GI14566, Dmoj_GI20956.
Glycerol <=> D-Glyceraldehyde. Glycerol + NAD+ <=> D-Glyceraldehyde + NADH + H+ (R01036, EC 1.1.1.21). Catalysed by aldehyde reductase: Dmoj_GI11588, Dmoj_GI11589, Dmoj_GI12765, Dmoj_GI13068, Dmoj_GI20232.
D-Glyceraldehyde <=> D-Glycerate. D-Glyceraldehyde + NAD+ + H2O <=> D-Glycerate + NADH + H+ (R01752, EC 1.2.1.3). Catalysed by aldehyde dehydrogenase (NAD+): Dmoj_GI17663, Dmoj_GI18106, Dmoj_GI18107, Dmoj_GI23295; aldehyde dehydrogenase family 7 member A1: Dmoj_GI13547.
D-Glycerate => 2-Phospho-D-glycerate. D-Glycerate + ATP <=> 2-Phospho-D-glycerate + ADP (R08572, EC 2.7.1.165). Catalysed by glycerate 2-kinase: Dmoj_GI15550.
Glycerol <=> D-Glyceraldehyde. Glycerol + NADP+ <=> D-Glyceraldehyde + NADPH + H+ (R01041, EC 1.1.1.2, 1.1.1.21). Catalysed by alcohol dehydrogenase (NADP+): Dmoj_GI23155; aldehyde reductase: Dmoj_GI11588, Dmoj_GI11589, Dmoj_GI12765, Dmoj_GI13068, Dmoj_GI20232.

Compounds on the reference map, across all species
UDP-glucose; Acyl-CoA; sn-Glycerol 3-phosphate; D-Glucose 1-phosphate; Glycerone phosphate; Glycerol; Fatty acid; Acyl-[acyl-carrier protein]; Glycerone; 3-Phospho-D-glycerate; D-Glycerate; Phosphatidate; Triacylglycerol; D-Glyceraldehyde; 2-Phospho-D-glycerate; 1,2-Diacyl-sn-glycerol; 1-Acyl-sn-glycerol 3-phosphate; 3-Hydroxypropanal; 1-Acylglycerol; Acyl phosphate; Propane-1,3-diol; 1,2-Diacyl-3-beta-D-galactosyl-sn-glycerol; 3-D-Glucosyl-1,2-diacylglycerol; 2-Acyl-3-O-(beta-D-galactosyl)-sn-glycerol; 1,2-Diacyl-3-[3-(alpha-D-N-acetylneuraminyl)-beta-D-galactosyl]-sn-glycerol; 3-beta-D-Galactosyl-sn-glycerol; Digalactosyl-diacylglycerol; Acyl1-monogalactosyl-diacylglycerol; Diglucosyldiacylglycerol; Glycerophosphoglycoglycerolipid; Lipoteichoic acid; 1,2-Diacyl-3-alpha-D-glucosyl-sn-glycerol; alpha-Kojibiosyldiacylglycerol; UDP-6-sulfoquinovose; Sulfoquinovosyldiacylglycerol; Glycerophosphoglycoglycerolipid; Lipoteichoic acid; 1,2-Diacyl-3-O-[beta-D-galactosyl-(1->6)-beta-D-galactosyl]-sn-glycerol

This pathway is Glycerolipid metabolism - Drosophila mojavensis.
KEGG pathway dmo00561
Class: Metabolism > Lipid metabolism

Modules complete in this genome
Acylglycerol degradation (M00098)
Triacylglycerol biosynthesis (M00089)

Related pathways
Glycolysis / Gluconeogenesis; Fatty acid degradation; Glycerophospholipid metabolism
